Organism: Mus musculus (translated from human by orthology)
Evidence: text mining, prediction, high-throughput screens or automatic expansion of pathway diagrams; not curated as such by hand

Text-mined or predicted regulation:
1. Transcription factors without a cited paper, each regulates transcription of [this gene product]: Ctcf [ENCODE-proximal, HOCOMOCO, JASPAR, PAZAR, DoRothEA confidence C]; E2f1 [ENCODE-proximal]; E2f4, Foxp1 [PAZAR, DoRothEA confidence D]

Target: Tmem179b
Identifier: Q9CY24
Protein name: Transmembrane protein 179B